# Motor proteins - Neofusicoccum parvum
KEGG pathway npa04814
Organism: Neofusicoccum parvum (Eukaryotes > Fungi > Ascomycetes > Dothideomycetes)
Projected from a reference pathway through KEGG orthologs, so not all of it need apply to this organism.
Class: Cellular Processes > Cell motility

[Genes]
- UCRNP2_1946: putative dynein heavy chain protein [K10413]
- UCRNP2_7696: putative cytoplasmic dynein 1 intermediate chain 2 protein [K10415]
- UCRNP2_3854: putative dynein light intermediate chain protein [K10416]
- UCRNP2_5400: putative dynein light chain type protein [K10418]
- UCRNP2_849: putative dynein light chain-related protein [K10419]
- UCRNP2_1759: putative dynactin arp1 p62 subunit ro2 protein [K10426]
- UCRNP2_4535: putative dynactin subunit 5 protein [K10427]
- UCRNP2_7440: putative actin-like protein [K16575]
- UCRNP2_3670: putative f-actin capping protein beta subunit protein [K10365]
- UCRNP2_10338: putative m protein repeat protein [K16536]
- UCRNP2_10435: putative tubulin alpha chain protein [K07374]
- UCRNP2_8011: putative tubulin subunit protein [K07374]
- UCRNP2_7202: putative beta-tubulin protein [K07375]
- UCRNP2_2139: putative beta protein [K07375]
- UCRNP2_2825: putative tubulin gamma chain protein [K10389]
- UCRNP2_2546: putative kinesin heavy chain protein [K10396; EC 5.6.1.3]
- UCRNP2_3191: putative kinesin family protein [K10392]
- UCRNP2_4981: putative kinesin-ii 85 kda subunit protein [K10398]
- UCRNP2_5835: putative kinesin family protein [K11498]
- UCRNP2_4645: putative kinesin family protein [K10401]
- UCRNP2_1668: putative kinesin family protein [K10405; EC 5.6.1.4]
- UCRNP2_1310: putative myosin i heavy chain protein [K10356]
- UCRNP2_6769: putative class v myosin protein [K10357]
- UCRNP2_3755: putative myosin type ii heavy protein [K10352]
- UCRNP2_8570: putative actin protein [K10355]
- UCRNP2_1225: putative actin lateral binding protein [K17945]
